One subsystem of 16bestgem Dictyota dichotoma MALE, a genome-scale metabolic model of Dictyota dichotoma: 6 reactions and 19 genes.

1. (R)-Mevalonate:NADP+ oxidoreductase (CoA acylating)
   2 NADP+ + coenzyme A + (R)-mevalonate ⇌ 2 H+ + 2 NADPH + (S)-3-hydroxy-3-methylglutaryl-CoA  (cytosol)
   Genes: D_dichotoma_M_contig2239_7489_1

2. (S)-3-Hydroxy-3-methylglutaryl-CoA acetoacetyl-CoA-lyase
   acetoacetyl-CoA + H2O + acetyl-CoA ⇌ H+ + coenzyme A + (S)-3-hydroxy-3-methylglutaryl-CoA  (cytosol)
   Genes: (D_dichotoma_M_contig32_11030_1) or (D_dichotoma_M_contig131_2399_1) or (D_dichotoma_M_contig1168_1372_1) or (D_dichotoma_M_contig131_2399_1 and D_dichotoma_M_contig32_11030_1) or (D_dichotoma_M_contig1779_5157_1 and D_dichotoma_M_contig1779_5158_1)

3. Acetyl-CoA:acetyl-CoA C-acetyltransferase
   2 acetyl-CoA ⇌ acetoacetyl-CoA + coenzyme A  (cytosol)
   Genes: (D_dichotoma_M_contig2821_9759_1) or (D_dichotoma_M_contig1309_2389_1) or (D_dichotoma_M_contig959_20292_1) or (D_dichotoma_M_contig2060_6614_1) or (D_dichotoma_M_contig210_6862_1) or (D_dichotoma_M_contig462_14551_1) or (D_dichotoma_M_contig547_16101_1) or (D_dichotoma_M_contig592_16788_1)

4. ATP:(R)-mevalonate 5-phosphotransferase
   (R)-mevalonate + ATP ⇌ H+ + (R)-5-phosphomevalonate + ADP  (cytosol)
   Genes: D_dichotoma_M_contig259_8916_1

5. ATP:isopentenyl phosphate phosphotransferase
   3-methylbut-3-en-1-yl phosphate + ATP ⇌ 3-methylbut-3-en-1-yl diphosphate + ADP  (cytosol)
   Genes: D_dichotoma_M_contig954_20264_1

6. Isopentenyl-diphosphate delta3-delta2-isomerase
   3-methylbut-3-en-1-yl diphosphate ⇌ prenyl diphosphate  (cytosol)
   Genes: (D_dichotoma_M_contig1709_4832_1) or (D_dichotoma_M_contig4212_13688_1) or (D_dichotoma_M_contig1709_4831_1 and D_dichotoma_M_contig1709_4832_1)

Subsystem: mevalonate pathway IV (archaea)